9-lipoxygenase and 9-hydroperoxide lyase pathway

Organism: Zea mays Ki11
Source: MaizeGDB_E2P2_Ki11 E2P2 pathway table (computationally predicted pathway/genome database)

Identifier: PWY-5408
Synonyms: 9-lipoxygenase and 9-hydroperoxide lyase pathway
Pathway class: Fatty Acid Derivative Biosynthesis
Expected taxonomic range: Viridiplantae
Evidence in the reference record: experimental
References: PMID 16116284, 11828481, 12221977

Summary (from the reference record of this pathway):
Lipoxygenases (LOX) are ubiquitous enzymes in eukaryotes. Depending on the positional specificities, they are further classified as 9-LOX and 13-LOX, converting poly unsaturated fatty acids to 9-hydroperoxides and 13-hydroperoxides, respectively. In plants, most reported LOXs are 13-LOXs, which is important in the biosynthesis of plant hormone jasmonic acid. The hydroperoxide intermediates can be converted to aldehydes and oxoacids by hydroperoxide lyases (HPL). HPLs are divided into two groups, 9-HPL and 13-HPL, depending on their substrate preferences, either being 9-hydroperoxides, or 13-hydroperoxides. The aldehydes produced by 9-HPL are known as defense compounds, as well as special flavors. For example, (2E)-nonenal gives the cardboard flavor of aged beer, and the off-flavor of aged milled rice. 9-HPL activity has only been reported from a few plant species including rice and cucumber.

Reactions in order:
1. α-linolenate + dioxygen => 9(S)-HPOTE (EC 1.13.11; RXN-8497)
   no enzyme is linked to this step in the database
2. 9(S)-HPOTE => (3Z,6Z)-nonadienal + 9-oxo-nonanoate (EC 4.2.1.M17; RXN-8503)
   no enzyme is linked to this step in the database
3. linoleate + dioxygen => (9S)-HPODE (EC 1.13.11.58; RXN-8495)
   enzyme: linoleate 9S-lipoxygenase, encoded by Zm00030ab054210, Zm00030ab054230, Zm00030ab054250, Zm00030ab067540, Zm00030ab134310, Zm00030ab145040, Zm00030ab145070, Zm00030ab217990
4. (9S)-HPODE => (3Z)-nonenal + 9-oxo-nonanoate (EC 4.2.1.M17; RXN-8502)
   no enzyme is linked to this step in the database

Genes (8): Zm00030ab054210, Zm00030ab054230, Zm00030ab054250, Zm00030ab067540, Zm00030ab134310, Zm00030ab145040, Zm00030ab145070, Zm00030ab217990
